Trehalose biosynthesis in Aureimonas phyllosphaerae

Class: Glycan biosynthesis. Proteins placed by automatic annotation (unreviewed entries).

Member: trehalose-phosphatase (EC 3.1.3.12). Genes: GGR05_001813 (A0A7W6FTY6)
  alpha,alpha-trehalose 6-phosphate + H2O = alpha,alpha-trehalose + phosphate [RHEA:23420]
Other members. Genes: GGR05_004475 (A0A7W6BUK6)
